Organism: Alectoria fallacina. Proteins placed by automatic annotation (unreviewed entries).

Member: 2-(3-amino-3-carboxypropyl)histidine synthase (EC 2.5.1.108). Genes: DPH1 (ALECFALPRED_009366, A0A8H3J6U5)
  L-histidyl-[translation elongation factor 2] + S-adenosyl-L-methionine = 2-[(3S)-amino-3-carboxypropyl]-L-histidyl-[translation elongation factor 2] + S-methyl-5'-thioadenosine + H(+) [RHEA:36783]
Member: diphthine methyl ester synthase (EC 2.1.1.314). Genes: DPH5 (ALECFALPRED_008334, A0A8H3I9W6)
  2-[(3S)-amino-3-carboxypropyl]-L-histidyl-[translation elongation factor 2] + 4 S-adenosyl-L-methionine = diphthine methyl ester-[translation elongation factor 2] + 4 S-adenosyl-L-homocysteine + 3 H(+) [RHEA:42652]
Member. Genes: DPH3 (ALECFALPRED_006563, A0A8H3IVW2)
  [3Fe-4S](1+)-[protein] + Fe(2+)-[Dph3] = [3Fe-4S](0)-[protein] + Fe(3+)-[Dph3] [RHEA:71235]
  2 [3Fe-4S](0)-[protein] + 2 Fe(2+)-[Dph3] + NADH = 2 [4Fe-4S](1+)-[protein] + 2 [Dph3] + NAD(+) + H(+) [RHEA:71239]
Other members. Genes: DPH2 (ALECFALPRED_006586, A0A8H3EPJ4), ALECFALPRED_001386 (A0A8H3INA7)

Pathway: peptidyl-diphthamide biosynthesis (protein modification) in Alectoria fallacina.
